Sphingolipid metabolism - Sturnira hondurensis
KEGG pathway shon00600
Organism: Sturnira hondurensis (Eukaryotes > Animals > Mammals > Chiroptera)
Projected from a reference pathway through KEGG orthologs, so not all of it need apply to this organism.
Class: Metabolism > Lipid metabolism

## Sphingosine biosynthesis (module M00099, complete in this genome)
1) Palmitoyl-CoA => 3-Dehydrosphinganine. Palmitoyl-CoA + L-Serine <=> 3-Dehydrosphinganine + CoA + CO2 (R01281, EC 2.3.1.50). Catalysed by serine palmitoyltransferase: SPTLC2 (118976585), SPTLC3 (118976732), SPTLC1 (118983698).
2) 3-Dehydrosphinganine => Sphinganine. Sphinganine + NADP+ <=> 3-Dehydrosphinganine + NADPH + H+ (R02978, EC 1.1.1.102). Catalysed by 3-dehydrosphinganine reductase: KDSR (118979394).
3) Sphinganine => Dihydroceramide. Acyl-CoA + Sphinganine <=> CoA + Dihydroceramide (R06517, EC 2.3.1.291, 2.3.1.297, 2.3.1.298, 2.3.1.299). Catalysed by sphingoid base N-stearoyltransferase: CERS1 (118975143); sphingoid base N-palmitoyltransferase: CERS5 (118976441), CERS6 (118985744); very-long-chain ceramide synthase: CERS4 (118994065); very-long-chain ceramide synthase / ultra-long-chain ceramide synthase: CERS3 (118992022).
4) Dihydroceramide => N-Acylsphingosine. Dihydroceramide + 2 Ferrocytochrome b5 + Oxygen + 2 H+ <=> N-Acylsphingosine + 2 Ferricytochrome b5 + 2 H2O (R06519, EC 1.14.19.17). Catalysed by sphingolipid 4-desaturase/C4-monooxygenase: DEGS2 (118976942), DEGS1 (119003264).
5) N-Acylsphingosine => Sphingosine. N-Acylsphingosine + H2O <=> Fatty acid + Sphingosine (R01494, EC 3.5.1.23). Catalysed by alkaline ceramidase: ACER1 (118984599), ACER2 (118998002); acid ceramidase: ASAH1 (118993101); neutral ceramidase: ASAH2 (119001520).

## Lactosylceramide biosynthesis (module M00066, complete in this genome)
1) N-Acylsphingosine => Glucosylceramide. UDP-glucose + N-Acylsphingosine <=> UDP + Glucosylceramide (R01497, EC 2.4.1.80). Catalysed by ceramide glucosyltransferase: UGCG (118979600).
2) Glucosylceramide => Lactosylceramide. Glucosylceramide + UDP-alpha-D-galactose <=> Lactosylceramide + UDP (R03354, EC 2.4.1.274). Catalysed by beta-1,4-galactosyltransferase 6: B4GALT6 (118977575); beta-1,4-galactosyltransferase 5: B4GALT5 (118996480).

## Sphingosine degradation (module M00100, complete in this genome)
1) Sphingosine => Sphingosine 1-phosphate. Sphingosine + ATP <=> Sphingosine 1-phosphate + ADP (R01926, EC 2.7.1.91). Catalysed by sphingosine kinase: SPHK1 (119000132).
2) Sphingosine 1-phosphate => Ethanolamine phosphate. Sphingosine 1-phosphate <=> Ethanolamine phosphate + Hexadecenal (R06516, EC 4.1.2.27). Catalysed by sphinganine-1-phosphate aldolase: SGPL1 (118993444).

## Sulfoglycolipids biosynthesis, ceramide/1-alkyl-2-acylglycerol => sulfatide/seminolipid (module M00067, complete in this genome)
1) N-Acylsphingosine => Galactosylceramide. UDP-alpha-D-galactose + N-Acylsphingosine <=> UDP + Galactosylceramide (R01500, EC 2.4.1.47). Catalysed by ceramide galactosyltransferase: UGT8 (118980012).
2) Galactosylceramide => Sulfatide. 3'-Phosphoadenylyl sulfate + Galactosylceramide <=> Adenosine 3',5'-bisphosphate + Sulfatide (R04017, EC 2.8.2.11). Catalysed by galactosylceramide sulfotransferase: GAL3ST1 (118991291).
3) New starting compound: 1-Alkyl-2-acylglycerol => Galactosyl-1-alkyl-2-acylglycerol. 1-Alkyl-2-acylglycerol + UDP-alpha-D-galactose <=> Galactosyl-1-alkyl-2-acylglycerol + UDP (R10804, EC 2.4.1.47). Catalysed by ceramide galactosyltransferase: UGT8.
4) Galactosyl-1-alkyl-2-acylglycerol => Seminolipid. 3'-Phosphoadenylyl sulfate + Galactosyl-1-alkyl-2-acylglycerol <=> Adenosine 3',5'-bisphosphate + Seminolipid (R10805, EC 2.8.2.11). Catalysed by galactosylceramide sulfotransferase: GAL3ST1.

## Further reactions
Dihydroceramide => Sphinganine. Dihydroceramide + H2O <=> Fatty acid + Sphinganine (R06518, EC 3.5.1.23). Catalysed by dihydroceramidase: ACER3 (118981643); acid ceramidase: ASAH1; neutral ceramidase: ASAH2.
Sphinganine => Sphinganine 1-phosphate. ATP + Sphinganine <=> ADP + Sphinganine 1-phosphate (R02976, EC 2.7.1.91). Catalysed by sphingosine kinase: SPHK1.
Sphinganine 1-phosphate => Ethanolamine phosphate. Sphinganine 1-phosphate <=> Ethanolamine phosphate + Hexadecanal (R02464, EC 4.1.2.27). Catalysed by sphinganine-1-phosphate aldolase: SGPL1.
Sphinganine 1-phosphate => Sphinganine. Sphinganine 1-phosphate + H2O <=> Sphinganine + Orthophosphate (R06520, EC 3.1.3.4). Catalysed by phospholipid phosphatase: PLPP1 (118981721), PLPP2 (118984365), PLPP3 (118984948); sphingosine-1-phosphate phosphatase 1: SGPP1 (118976591); sphingosine-1-phosphate phosphotase 2: SGPP2 (118975362).
Phytoceramide => Phytosphingosine. Phytoceramide + H2O <=> Fatty acid + Phytosphingosine (R06528, EC 3.5.1.23). Catalysed by acid ceramidase: ASAH1; neutral ceramidase: ASAH2.
N-Acylsphingosine => Ceramide 1-phosphate. ATP + N-Acylsphingosine <=> ADP + Ceramide 1-phosphate (R01495, EC 2.7.1.138). Catalysed by ceramide kinase: CERK (118989260).
Ceramide 1-phosphate => N-Acylsphingosine. Ceramide 1-phosphate + H2O <=> N-Acylsphingosine + Orthophosphate (R06522, EC 3.1.3.4). Catalysed by phospholipid phosphatase: PLPP1, PLPP2, PLPP3; sphingosine-1-phosphate phosphatase 1: SGPP1; sphingosine-1-phosphate phosphotase 2: SGPP2.
Galactosylceramide => N-Acylsphingosine. Galactosylceramide + H2O <=> D-Galactose + N-Acylsphingosine (R03617, EC 3.2.1.46). Catalysed by galactosylceramidase: GALC (118976730).
Sphingomyelin => N-Acylsphingosine. Sphingomyelin + H2O <=> N-Acylsphingosine + Choline phosphate (R02541, EC 3.1.4.12). Catalysed by sphingomyelin phosphodiesterase: SMPD1 (118990805); sphingomyelin phosphodiesterase 2: SMPD2 (119000162); sphingomyelin phosphodiesterase 3: SMPD3 (118983819); sphingomyelin phosphodiesterase 4: SMPD4 (119001904); ectonucleotide pyrophosphatase/phosphodiesterase family member 7: 118975823, ENPP7 (118999505).
N-Acylsphingosine <=> Sphingomyelin. N-Acylsphingosine + Phosphatidylcholine <=> Sphingomyelin + 1,2-Diacyl-sn-glycerol (R08969, EC 2.7.8.27). Catalysed by sphingomyelin synthase / ceramide phosphoethanolamine synthase / phosphatidylethanolamine phospholipase C: SGMS2 (118977086), SGMS1 (119001528).
N-Acylsphingosine => Ceramide phosphoethanolamine. Phosphatidylethanolamine + N-Acylsphingosine <=> Ceramide phosphoethanolamine + 1,2-Diacyl-sn-glycerol (R13541, EC 2.7.8.48). Catalysed by sphingomyelin synthase / ceramide phosphoethanolamine synthase / phosphatidylethanolamine phospholipase C: SGMS2, SGMS1; ceramide phosphoethanolamine synthase / phosphatidylethanolamine phospholipase C: SAMD8 (118993508).
Digalactosylceramide => Galactosylceramide. Digalactosylceramide + H2O <=> Galactosylceramide + D-Galactose (R04019, EC 3.2.1.22). Catalysed by alpha-galactosidase: GLA (118996679).
Sulfatide => Galactosylceramide. Sulfatide + H2O <=> Galactosylceramide + Sulfate (R04856, EC 3.1.6.8). Catalysed by arylsulfatase A: ARSA (118988706).
Digalactosylceramide => Digalactosylceramide sulfate. 3'-Phosphoadenylyl sulfate + Digalactosylceramide <=> Adenosine 3',5'-bisphosphate + Digalactosylceramide sulfate (R05105, EC 2.8.2.11). Catalysed by galactosylceramide sulfotransferase: GAL3ST1.
Sphingosine => N-Acylsphingosine. Acyl-CoA + Sphingosine <=> CoA + N-Acylsphingosine (R01496, EC 2.3.1.291, 2.3.1.297, 2.3.1.298, 2.3.1.299). Catalysed by sphingoid base N-stearoyltransferase: CERS1; sphingoid base N-palmitoyltransferase: CERS5, CERS6; very-long-chain ceramide synthase: CERS4; very-long-chain ceramide synthase / ultra-long-chain ceramide synthase: CERS3.
Sphingosine => Psychosine. UDP-alpha-D-galactose + Sphingosine <=> UDP + Psychosine (R01928, EC 2.4.1.47). Catalysed by ceramide galactosyltransferase: UGT8.
Psychosine => Sphingosine. Psychosine + H2O <=> D-Galactose + Sphingosine (R13179, EC 3.2.1.46). Catalysed by galactosylceramidase: GALC.
Glucosylceramide => N-Acylsphingosine. Glucosylceramide + H2O <=> D-Glucose + N-Acylsphingosine (R01498, EC 3.2.1.45). Catalysed by glucosylceramidase: GBA1 (118990159); non-lysosomal glucosylceramidase: GBA2 (118979889).
Lactosylceramide => Glucosylceramide. Lactosylceramide + H2O <=> Glucosylceramide + D-Galactose (R03355, EC 3.2.1.23). Catalysed by beta-galactosidase: GLB1 (119004112).
Lactosylceramide => Lactosylceramide sulfate. 3'-Phosphoadenylyl sulfate + Lactosylceramide <=> Adenosine 3',5'-bisphosphate + Lactosylceramide sulfate (R12960, EC 2.8.2.11). Catalysed by galactosylceramide sulfotransferase: GAL3ST1.
Lactosylceramide sulfate => Lactosylceramide. Lactosylceramide sulfate + H2O <=> Lactosylceramide + Sulfate (R12961, EC 3.1.6.8). Catalysed by arylsulfatase A: ARSA.
Lactosylceramide sulfate => Gangliotriaosylceramide-II3 sulfate. UDP-N-acetyl-D-galactosamine + Lactosylceramide sulfate <=> UDP + Gangliotriaosylceramide-II3 sulfate (R12962, EC 2.4.1.92). Catalysed by (N-Acetylneuraminyl)-galactosylglucosylceramide N-acetylgalactosaminyltransferase: B4GALNT1 (118975962).
Gangliotriaosylceramide-II3 sulfate => Lactosylceramide sulfate. Gangliotriaosylceramide-II3 sulfate + H2O <=> Lactosylceramide sulfate + N-Acetyl-D-galactosamine (R12963, EC 3.2.1.52). Catalysed by hexosaminidase: HEXB (118977305), HEXA (118987781).
Sphingosine 1-phosphate => Sphingosine. Sphingosine 1-phosphate + H2O <=> Sphingosine + Orthophosphate (R06521, EC 3.1.3.4). Catalysed by phospholipid phosphatase: PLPP1, PLPP2, PLPP3; sphingosine-1-phosphate phosphatase 1: SGPP1; sphingosine-1-phosphate phosphotase 2: SGPP2.
GM4 => Galactosylceramide. Galactosylceramide + N-Acetylneuraminate <=> GM4 + H2O (R04018, EC 3.2.1.18). Catalysed by sialidase-1: NEU1 (118987559); sialidase-2/3/4: NEU3 (118981606), NEU2 (118999137), NEU4 (119003062).
Globoside => alpha-D-Galactosyl-(1->4)-beta-D-galactosyl-(1->4)-beta-D-glucosyl-(1<->1)-ceramide. alpha-D-Galactosyl-(1->4)-beta-D-galactosyl-(1->4)-beta-D-glucosyl-(1<->1)-ceramide + N-Acetyl-D-galactosamine <=> Globoside + H2O (R04184, EC 3.2.1.52). Catalysed by hexosaminidase: HEXB, HEXA.
alpha-D-Galactosyl-(1->4)-beta-D-galactosyl-(1->4)-beta-D-glucosyl-(1<->1)-ceramide => Lactosylceramide. alpha-D-Galactosyl-(1->4)-beta-D-galactosyl-(1->4)-beta-D-glucosyl-(1<->1)-ceramide + H2O <=> D-Galactose + Lactosylceramide (R03618, EC 3.2.1.22). Catalysed by alpha-galactosidase: GLA.
D-Galactosyl-N-acetyl-D-galactosaminyl-(N-acetylneuraminyl)-D-galactosyl-D-glucosylceramide => N-Acetyl-D-galactosaminyl-(N-acetylneuraminyl)-D-galactosyl-D-glucosylceramide. D-Galactosyl-N-acetyl-D-galactosaminyl-(N-acetylneuraminyl)-D-galactosyl-D-glucosylceramide + H2O <=> N-Acetyl-D-galactosaminyl-(N-acetylneuraminyl)-D-galactosyl-D-glucosylceramide + D-Galactose (R04633, EC 3.2.1.23). Catalysed by beta-galactosidase: GLB1.
N-Acetyl-D-galactosaminyl-(N-acetylneuraminyl)-D-galactosyl-D-glucosylceramide => GM3. N-Acetyl-D-galactosaminyl-(N-acetylneuraminyl)-D-galactosyl-D-glucosylceramide + H2O <=> GM3 + N-Acetyl-D-galactosamine (R04586, EC 3.2.1.52). Catalysed by hexosaminidase: HEXB, HEXA.
GM3 => Lactosylceramide. Lactosylceramide + N-Acetylneuraminate <=> GM3 + H2O (R03491, EC 3.2.1.18). Catalysed by sialidase-1: NEU1; sialidase-2/3/4: NEU3, NEU2, NEU4.
GA1 => GA2. GA1 + H2O <=> GA2 + D-Galactose (R05112, EC 3.2.1.23). Catalysed by beta-galactosidase: GLB1.
GA2 => Lactosylceramide. GA2 + H2O <=> Lactosylceramide + N-Acetyl-D-galactosamine (R03492, EC 3.2.1.52). Catalysed by hexosaminidase: HEXB, HEXA.
D-Glucosylsphingosine => Sphingosine. D-Glucosylsphingosine + H2O <=> D-Glucose + Sphingosine (R13178, EC 3.2.1.45). Catalysed by glucosylceramidase: GBA1; non-lysosomal glucosylceramidase: GBA2.

## Other genes on the map
PSAPL1 (118987245): proactivator polypeptide-like 1 [K12382]
PSAP (118993449): prosaposin isoform X1 [K12382]
GM2A (118986134): ganglioside GM2 activator isoform X1 [K12383]

## Modules complete in this genome
Lactosylceramide biosynthesis (M00066)
Sphingosine biosynthesis (M00099)
Sphingosine degradation (M00100)
Sulfoglycolipids biosynthesis, ceramide/1-alkyl-2-acylglycerol => sulfatide/seminolipid (M00067)
Ceramide biosynthesis (M00094)
